Acetyl-CoA biosynthesis in Klebsiella michiganensis KCTC 1686

Class: Metabolic intermediate biosynthesis. Proteins placed by automatic annotation (unreviewed entries).

Sub-pathway: acetyl-CoA from acetate
Step 1 of 2: acetate kinase (EC 2.7.2.1). Genes: ackA (KOX_26435, A0A0H3HK55)
  acetate + ATP = acetyl phosphate + ADP [RHEA:11352]
Step 2 of 2: phosphate acetyltransferase (EC 2.3.1.8). Genes: KOX_26440 (A0A0H3HCV6)
  acetyl-CoA + phosphate = acetyl phosphate + CoA [RHEA:19521]
